One subsystem of EMBL GEMs Nocardia tenerifensis NBRC 101015, a genome-scale metabolic model of Nocardia tenerifensis NBRC 101015: 6 reactions and 4 genes.
The model file names no subsystems; reactions are grouped by the subsystem or pathway that their identifiers have in BiGG, VMH, KEGG or MetaCyc, so a group may be only a fragment of its pathway.

1. FMNH2 dependent monooxygenase
   Reduced FMN + O2 + Taurine → Aminoacetaldehyde + FMN + H+ + H2O + Sulfite  (cytosol)
   Genes: WP_040735167.1

2. Aminoacetaldehyde oxidation
   Aminoacetaldehyde + H2O + NAD+ → Glycine + 2 H+ + NADH  (cytosol)
   Genes: WP_040739187.1

3. Sulfite reductase (NADPH2), EC 1.8.1.2
   5 H+ + 3 NADPH + Sulfite → 3 H2O + Hydrogen sulfide + 3 NADP+  (cytosol)

4. MSHAMID
   H2O + Bimane conjugated mycothiol (mtb) → 1D-myo-inositol 2-deoxy-D-glucopyranoside + Acetyl-cystine-bimane  (cytosol)
   Genes: WP_083894718.1

5. Mycothiol synthase
   Acetyl-CoA + Cys-1D-myo-inositol 2-deoxy-D-glucopyranoside → CoA + Mycothiol (reduced)  (cytosol)
   Genes: WP_040730899.1

6. Metanesulfonate reductase  NADPH2, EC 1.8.2.2
   3 H2O + 3 NADP+ + Methanethiol ⇌ 4 H+ + Methanesulfonate + 3 NADPH  (cytosol)

Subsystem: Sulfur metabolism